EMBL GEMs Legionella oakridgensis ATCC 33761 DSM 21215 ATCC 33761 DSM 21215 OR 10: Cysteine Metabolism
Organism: Legionella oakridgensis ATCC 33761 DSM 21215 ATCC 33761 DSM 21215 OR 10
9 reactions and 15 genes.
The model file names no subsystems; reactions are grouped by the subsystem or pathway that their identifiers have in BiGG, VMH, KEGG or MetaCyc, so a group may be only a fragment of its pathway.

1. Alanyl aminopeptidase (cys-gly), EC 3.4.13.18
   Cys-Gly + H2O -> L-Cysteine + Glycine  (cytosol)
   Genes: WP_025385208.1 or WP_025385212.1 or WP_025386137.1 or WP_025386599.1

2. Cysteine desulfurase
   L-Cysteine -> L-Alanine + Sulfur  (cytosol)
   Genes: WP_025386137.1

3. Sulfate adenyltransferase, EC 2.7.7.4
   ATP + GTP + H2O + Sulfate -> Adenosine 5'-phosphosulfate + GDP + Phosphate + Diphosphate  (cytosol)
   Genes: WP_025384864.1 or (WP_025384658.1 and WP_025386568.1)

4. Adenylyl-sulfate kinase, EC 2.7.1.25
   Adenosine 5'-phosphosulfate + ATP -> ADP + H+ + 3'-Phosphoadenylyl sulfate  (cytosol)

5. Phosphoadenylyl-sulfate reductase (thioredoxin), EC 1.8.4.8
   3'-Phosphoadenylyl sulfate + Reduced thioredoxin -> 2 H+ + Adenosine 3',5'-bisphosphate + Sulfite + Oxidized thioredoxin  (cytosol)
   Genes: WP_025386642.1 or WP_042238587.1 or (WP_025385887.1 and WP_042238587.1) or (WP_025386642.1 and WP_042238587.1)

6. 3',5'-bisphosphate nucleotidase, EC 3.1.3.7
   H2O + Adenosine 3',5'-bisphosphate -> AMP + Phosphate  (cytosol)
   Genes: WP_081726598.1

7. Phosphoadenylyl-sulfate reductase (glutaredoxin), EC 1.8.4.8
   Glutaredoxin (reduced) + 3'-Phosphoadenylyl sulfate -> Glutaredoxin (oxidized) + 2 H+ + Adenosine 3',5'-bisphosphate + Sulfite  (cytosol)
   Genes: WP_025384681.1 or (WP_025384681.1 and WP_042238587.1)

8. Serine O-acetyltransferase, EC 2.3.1.30
   Acetyl-CoA + L-Serine <-> O-Acetyl-L-serine + CoA  (cytosol)
   Genes: WP_025384640.1 or WP_025386261.1

9. O-acetyl-L-serine sulfhydrylase, EC 2.5.1.47
   O-Acetyl-L-serine + Thiosulfate -> Acetate + S-Sulfo-L-cysteine  (cytosol)
   Genes: WP_025386643.1